Organism: Nocardia vermiculata. Proteins placed by automatic annotation (unreviewed entries).

Other members. Genes: prcB (HGA08_16020, A0A846XX40), prcA (HGA08_16025, A0A846XYN1), pup (HGA08_16015, A0A846Y0R8), pafA (HGA08_16030, A0A846Y374)

Pathway: proteasomal Pup-dependent pathway (protein degradation) in Nocardia vermiculata.
